MapMan bin: Vesicle trafficking > exocytic trafficking > Exocyst complex > component SEC3
Species: Brachypodium distachyon
Database: MapMan bin assignment (PLAZA 5.0)
Identifier: 22.5.1.2
Parent bin: Vesicle trafficking > exocytic trafficking > Exocyst complex

Genes assigned to this bin (2):
- LOC100825791 (exocyst complex component SEC3A)
- LOC100841153 (exocyst complex component SEC3A)
